TRNA-queuosine biosynthesis in Roseovarius indicus

Class: tRNA modification. Proteins placed by automatic annotation (unreviewed entries).

Member: preQ1 synthase (EC 1.7.1.13). Genes: queF (XM52_22455, A0A0T5P381)
  7-aminomethyl-7-carbaguanine + 2 NADP(+) = 7-cyano-7-carbaguanine + 2 NADPH + 3 H(+) [RHEA:13409]
Member: tRNA-guanosine(34) preQ1 transglycosylase (EC 2.4.2.29). Genes: tgt (XM52_19180, A0A0T5P5G1)
  7-aminomethyl-7-carbaguanine + guanosine(34) in tRNA = 7-aminomethyl-7-carbaguanosine(34) in tRNA + guanine [RHEA:24104]
Member: S-adenosylmethionine:tRNA ribosyltransferase-isomerase (EC 2.4.99.17). Genes: queA (XM52_10055, A0A0T5PA51)
  7-aminomethyl-7-carbaguanosine(34) in tRNA + S-adenosyl-L-methionine = epoxyqueuosine(34) in tRNA + adenine + L-methionine + 2 H(+) [RHEA:32155]
Member: epoxyqueuosine reductase (EC 1.17.99.6). Genes: queG (XM52_00635, A0A0T5PE82)
  epoxyqueuosine(34) in tRNA + AH2 = queuosine(34) in tRNA + A + H2O [RHEA:32159]
